Organism: Oryza sativa Kitaake
Source: MapMan bin assignment (PLAZA 5.0)

Genes assigned to this bin (1):
- OsKitaake07g042900

MapMan bin: RNA processing > mRNA silencing > miRNA/siRNA methyltransferase (HEN1)
Identifier: 16.9.3
Parent bin: RNA processing > mRNA silencing
